Organism: Medicago truncatula
Source: MapMan bin assignment (PLAZA 5.0)

Factor (2):
Medtr1g110810, Medtr5g020190

Factor (4):
Medtr8g085800, Medtr4g051625, Medtr1g090650, Medtr8g085830

MapMan bin: Protein biosynthesis > ribosome biogenesis > small ribosomal subunit (SSU) > SSU processome > pre-40S ribosomal subunit nuclear assembly > UtpC module
Identifier: 17.1.3.2.1.4
Parent bin: Protein biosynthesis > ribosome biogenesis > small ribosomal subunit (SSU) > SSU processome > pre-40S ribosomal subunit nuclear assembly
Child terms with annotated genes: Protein biosynthesis > ribosome biogenesis > small ribosomal subunit (SSU) > SSU processome > pre-40S ribosomal subunit nuclear assembly > UtpC module > assembly factor (UTP22) (2); Protein biosynthesis > ribosome biogenesis > small ribosomal subunit (SSU) > SSU processome > pre-40S ribosomal subunit nuclear assembly > UtpC module > assembly factor (RRP7) (4)
